Organism: Oropetium thomaeum
Source: MapMan bin assignment (PLAZA 5.0)

Genes assigned to this bin (1):
- Ot_Chr6_g22792

MapMan bin: Cell cycle organisation > mitosis and meiosis > meiotic recombination > meiotic crossover > class I interference-sensitive crossover pathway > pachytene checkpoint protein (PCH2/CRC1)
Identifier: 13.3.5.5.1.7
Parent bin: Cell cycle organisation > mitosis and meiosis > meiotic recombination > meiotic crossover > class I interference-sensitive crossover pathway
